# Pentose and glucuronate interconversions - Streptomyces seoulensis
KEGG pathway sseo00040
Organism: Streptomyces seoulensis (Prokaryotes > Bacteria > Actinomycetota > Streptomyces)
Projected from a reference pathway through KEGG orthologs, so not all of it need apply to this organism.
Class: Metabolism > Carbohydrate metabolism

Reactions
  UDP-glucose <=> UDP-glucuronate. UDP-glucose + H2O + 2 NAD+ <=> UDP-glucuronate + 2 NADH + 2 H+ (R00286, EC 1.1.1.22). Catalysed by UDPglucose 6-dehydrogenase: D0Z67_11320.
  D-Xylulose <=> D-Xylulose 5-phosphate. ATP + D-Xylulose <=> ADP + D-Xylulose 5-phosphate (R01639, EC 2.7.1.17). Catalysed by xylulokinase: xylB (D0Z67_02650), D0Z67_08785.
  D-Glucose 1-phosphate => UDP-glucose. UTP + D-Glucose 1-phosphate <=> Diphosphate + UDP-glucose (R00289, EC 2.7.7.9). Catalysed by UTP--glucose-1-phosphate uridylyltransferase: galU (D0Z67_12025).
  L-Xylulose <=> L-Xylulose 1-phosphate. ATP + L-Xylulose <=> ADP + L-Xylulose 1-phosphate (R01902, EC 2.7.1.5). Catalysed by rhamnulokinase: D0Z67_02045.
  L-Xylulose <=> L-Lyxose (R01906, EC 5.3.1.-). Catalysed by L-rhamnose isomerase / sugar isomerase: rhaI (D0Z67_02035).
  D-Xylose <=> D-Xylulose (R01432, EC 5.3.1.5). Catalysed by xylose isomerase: xylA (D0Z67_02645).
  Xylitol => D-Xylose. Xylitol + Oxygen <=> D-Xylose + Hydrogen peroxide (R07152, EC 1.1.3.41). Catalysed by alditol oxidase: D0Z67_23350.
  D-Ribulose 5-phosphate <=> D-Xylulose 5-phosphate (R01529, EC 5.1.3.1). Catalysed by ribulose-phosphate 3-epimerase: rpe (D0Z67_04240).
  D-Ribulose 1-phosphate <=> Glycerone phosphate + Glycolaldehyde (R12696, EC 4.1.2.17). Catalysed by L-fuculose-phosphate aldolase: D0Z67_06160.
